Organism: Solanum lycopersicum
Source: MapMan bin assignment (PLAZA 5.0)

Genes assigned to this bin (4):
- LOC101248708 (RPM1-interacting protein 4)
- LOC101249560 (RPM1-interacting protein 4)
- LOC101250267 (RPM1-interacting protein 4)
- LOC101260623 (RPM1-interacting protein 4)

MapMan bin: External stimuli response > pathogen > effector-triggered immunity (ETI) network > RIN4-RPM1 immune signalling > RPM1-interacting factor (RIN4)
Identifier: 26.9.2.2.2
Parent bin: External stimuli response > pathogen > effector-triggered immunity (ETI) network > RIN4-RPM1 immune signalling
